# Cell cycle organisation > mitosis and meiosis > sister chromatid separation > cohesin establishment

Organism: Punica granatum
Source: MapMan bin assignment (PLAZA 5.0)

Cell cycle organisation > mitosis and meiosis > sister chromatid separation > cohesin establishment > cohesin cofactor (WAPL) (1):
PGR042G3934

Cell cycle organisation > mitosis and meiosis > sister chromatid separation > cohesin establishment > cohesin cofactor (PDS5) (5):
PGR042G1037 PGR042G0600 PGR031G0476 PGR044G1288 PGR044G2569

Cell cycle organisation > mitosis and meiosis > sister chromatid separation > cohesin establishment > N-acetyltransferase cohesin cofactor (CTF7) (2):
- PGR142G3230
- PGR142G3605

Identifier: 13.3.4.3
Parent bin: Cell cycle organisation > mitosis and meiosis > sister chromatid separation
Child terms with annotated genes: Cell cycle organisation > mitosis and meiosis > sister chromatid separation > cohesin establishment > cohesin cofactor (WAPL) (1); Cell cycle organisation > mitosis and meiosis > sister chromatid separation > cohesin establishment > cohesin cofactor (PDS5) (5); Cell cycle organisation > mitosis and meiosis > sister chromatid separation > cohesin establishment > N-acetyltransferase cohesin cofactor (CTF7) (2)
